One subsystem of EMBL GEMs Vibrio mexicanus CAIM 1540, a genome-scale metabolic model of Vibrio mexicanus CAIM 1540: 18 reactions and 13 genes.
The model file names no subsystems; reactions are grouped by the subsystem or pathway that their identifiers have in BiGG, VMH, KEGG or MetaCyc, so a group may be only a fragment of its pathway.

1. Homoserine O trans acetylase, EC 2.3.1.31
   Acetyl-CoA + L-Homoserine ⇌ Coenzyme A + O Acetyl L homoserine  (cytosol)

2. O acetylhomoserine  thiol  lyase, EC 2.5.1.49
   Hydrogen sulfide + O Acetyl L homoserine → Acetate + H+ + L-Homocysteine  (cytosol)
   Genes: WP_047050010.1

3. Adenosylhomocysteinase, EC 3.3.1.1
   S-Adenosyl-L-homocysteine + H2O ⇌ Adenosine + L-Homocysteine  (cytosol)

4. Homocysteine S-methyltransferase, EC 2.1.1.10
   S-Adenosyl-L-methionine + L-Homocysteine → S-Adenosyl-L-homocysteine + H+ + L-Methionine  (cytosol)
   Genes: WP_047049641.1

5. S-adenosylhomocysteine nucleosidase, EC 3.2.2.9
   S-Adenosyl-L-homocysteine + H2O → Adenine + S-Ribosyl-L-homocysteine  (cytosol)
   Genes: WP_047046835.1 or WP_047049782.1

6. S-ribosylhomocysteine cleavage enzyme, EC 4.4.1.21
   S-Ribosyl-L-homocysteine → 4,5-dihydroxy-2,3-pentanedione + L-Homocysteine  (cytosol)
   Genes: WP_047042389.1

7. 4,5-dihydroxy-2,3-pentanedione cyclization (spontaneous)
   4,5-dihydroxy-2,3-pentanedione → H2O + 4-hydroxy-5-methyl-3(2H)-furanone  (cytosol)
   Genes: none (spontaneous)

8. Methionine synthase, EC 2.1.1.13
   5-Methyltetrahydrofolate + L-Homocysteine → H+ + L-Methionine + 5,6,7,8-Tetrahydrofolate  (cytosol)
   Genes: WP_047050022.1

9. Methionine adenosyltransferase, EC 2.5.1.6
   ATP + H2O + L-Methionine → S-Adenosyl-L-methionine + Phosphate + Diphosphate  (cytosol)

10. Cytosine 5 methyltransferase, EC 2.1.1.37
   S-Adenosyl-L-methionine + Cytosine ⇌ S-Adenosyl-L-homocysteine + H+ + 5-Methylcytosine  (cytosol)

11. Methionine oxidation (spontaneous)
   Hydrogen peroxide + L-Methionine → H2O + L-Methionine Sulfoxide  (cytosol)
   Genes: none (spontaneous)

12. L-methionine-S-oxide reductase, EC 1.8.4.14
   L-Methionine Sulfoxide + Reduced thioredoxin → H2O + L-Methionine + Oxidized thioredoxin  (cytosol)
   Genes: WP_047047911.1 or (WP_047047362.1 and WP_047048192.1) or (WP_047047362.1 and WP_047048306.1)

13. Methionine oxidation 2 (spontaneous)
   Hydrogen peroxide + L-Methionine → H2O + L-methionine-R-sulfoxide  (cytosol)
   Genes: none (spontaneous)

14. L-methionine-R-sulfoxide reductase, EC 1.8.4.14
   L-methionine-R-sulfoxide + Reduced thioredoxin → H2O + L-Methionine + Oxidized thioredoxin  (cytosol)
   Genes: WP_047047911.1 or (WP_047046767.1 and WP_047048192.1) or (WP_047046767.1 and WP_047048306.1)

15. METS, EC 2.1.1.13
   5-Methyltetrahydrofolate + L-Homocysteine → L-Methionine + 5,6,7,8-Tetrahydrofolate  (cytosol)
   Genes: WP_047050022.1

16. Homoserine O-succinyltransferase, EC 2.3.1.46
   L-Homoserine + Succinyl-CoA → Coenzyme A + O-Succinyl-L-homoserine  (cytosol)
   Genes: WP_047042803.1

17. O-succinylhomoserine lyase (L-cysteine), EC 2.5.1.48
   L-Cysteine + O-Succinyl-L-homoserine → L-Cystathionine + H+ + Succinate  (cytosol)
   Genes: WP_047049201.1

18. Cystathionine g lyase, EC 4.4.1.1
   L-Cystathionine + H2O → 2-Oxobutanoate + L-Cysteine + Ammonium  (cytosol)

Subsystem: Methionine Metabolism